# Peptidoglycan biosynthesis - Candidatus Velamenicoccus archaeovorus
KEGG pathway vai00550
Organism: Candidatus Velamenicoccus archaeovorus (Prokaryotes > Bacteria > Omnitrophota > Velamenicoccus)
Projected from a reference pathway through KEGG orthologs, so not all of it need apply to this organism.
Only part of this genome's gene assignments is listed here.
Class: Metabolism > Glycan biosynthesis and metabolism

[Reactions]
* UDP-N-acetyl-alpha-D-glucosamine => UDP-N-acetyl-3-(1-carboxyvinyl)-D-glucosamine. Phosphoenolpyruvate + UDP-N-acetyl-alpha-D-glucosamine <=> UDP-N-acetyl-3-(1-carboxyvinyl)-D-glucosamine + Orthophosphate (R00660, EC 2.5.1.7). Catalysed by UDP-N-acetylglucosamine 1-carboxyvinyltransferase: BU251_01335.
* UDP-N-acetyl-3-(1-carboxyvinyl)-D-glucosamine => UDP-N-acetylmuramate. UDP-N-acetylmuramate + NAD+ <=> UDP-N-acetyl-3-(1-carboxyvinyl)-D-glucosamine + NADH + H+ (R03191, EC 1.3.1.98). Catalysed by UDP-N-acetylmuramate dehydrogenase: BU251_05735.
* UDP-N-acetylmuramate => UDP-N-acetylmuramoyl-L-alanine. ATP + UDP-N-acetylmuramate + L-Alanine <=> ADP + Orthophosphate + UDP-N-acetylmuramoyl-L-alanine (R03193, EC 6.3.2.8). Catalysed by UDP-N-acetylmuramate--alanine ligase: BU251_05740.
* UDP-N-acetylmuramoyl-L-alanine => UDP-N-acetylmuramoyl-L-alanyl-D-glutamate. ATP + UDP-N-acetylmuramoyl-L-alanine + D-Glutamate <=> ADP + Orthophosphate + UDP-N-acetylmuramoyl-L-alanyl-D-glutamate (R02783, EC 6.3.2.9). Catalysed by UDP-N-acetylmuramoylalanine--D-glutamate ligase: BU251_05760.
* UDP-N-acetylmuramoyl-L-alanyl-gamma-D-glutamyl-L-lysine + D-Alanyl-D-alanine => UDPMurNAc(oyl-L-Ala-D-gamma-Glu-L-Lys-D-Ala-D-Ala). ATP + UDP-N-acetylmuramoyl-L-alanyl-gamma-D-glutamyl-L-lysine + D-Alanyl-D-alanine <=> ADP + Orthophosphate + UDPMurNAc(oyl-L-Ala-D-gamma-Glu-L-Lys-D-Ala-D-Ala) (R04573, EC 6.3.2.10). Catalysed by UDP-N-acetylmuramoyl-tripeptide--D-alanyl-D-alanine ligase: BU251_05770.
* UDPMurNAc(oyl-L-Ala-D-gamma-Glu-L-Lys-D-Ala-D-Ala) + di-trans,poly-cis-Undecaprenyl phosphate => MurAc(oyl-L-Ala-D-gamma-Glu-L-Lys-D-Ala-D-Ala)-diphospho-undecaprenol. UDPMurNAc(oyl-L-Ala-D-gamma-Glu-L-Lys-D-Ala-D-Ala) + di-trans,poly-cis-Undecaprenyl phosphate <=> UMP + MurAc(oyl-L-Ala-D-gamma-Glu-L-Lys-D-Ala-D-Ala)-diphospho-undecaprenol (R05629, EC 2.7.8.13). Catalysed by phospho-N-acetylmuramoyl-pentapeptide-transferase: BU251_05765.
* MurAc(oyl-L-Ala-D-gamma-Glu-L-Lys-D-Ala-D-Ala)-diphospho-undecaprenol => Undecaprenyl-diphospho-N-acetylmuramoyl-(N-acetylglucosamine)-L-alanyl-gamma-D-glutamyl-L-lysyl-D-alanyl-D-alanine. MurAc(oyl-L-Ala-D-gamma-Glu-L-Lys-D-Ala-D-Ala)-diphospho-undecaprenol + UDP-N-acetyl-alpha-D-glucosamine <=> Undecaprenyl-diphospho-N-acetylmuramoyl-(N-acetylglucosamine)-L-alanyl-gamma-D-glutamyl-L-lysyl-D-alanyl-D-alanine + UDP (R05662, EC 2.4.1.227). Catalysed by UDP-N-acetylglucosamine--N-acetylmuramyl-(pentapeptide) pyrophosphoryl-undecaprenol N-acetylglucosamine transferase: BU251_05750.
* UDP-N-acetylmuramoyl-L-alanyl-D-glutamate => UDP-N-acetylmuramoyl-L-alanyl-gamma-D-glutamyl-meso-2,6-diaminopimelate. ATP + UDP-N-acetylmuramoyl-L-alanyl-D-glutamate + meso-2,6-Diaminoheptanedioate <=> ADP + Orthophosphate + UDP-N-acetylmuramoyl-L-alanyl-gamma-D-glutamyl-meso-2,6-diaminopimelate (R02788, EC 6.3.2.13). Catalysed by UDP-N-acetylmuramoyl-L-alanyl-D-glutamate--2,6-diaminopimelate ligase: BU251_05775.
* UDP-N-acetylmuramoyl-L-alanyl-gamma-D-glutamyl-meso-2,6-diaminopimelate + D-Alanyl-D-alanine => UDP-N-acetylmuramoyl-L-alanyl-D-glutamyl-6-carboxy-L-lysyl-D-alanyl-D-alanine. ATP + UDP-N-acetylmuramoyl-L-alanyl-gamma-D-glutamyl-meso-2,6-diaminopimelate + D-Alanyl-D-alanine <=> ADP + Orthophosphate + UDP-N-acetylmuramoyl-L-alanyl-D-glutamyl-6-carboxy-L-lysyl-D-alanyl-D-alanine (R04617, EC 6.3.2.10). Catalysed by UDP-N-acetylmuramoyl-tripeptide--D-alanyl-D-alanine ligase: BU251_05770.
* UDP-N-acetylmuramoyl-L-alanyl-D-glutamyl-6-carboxy-L-lysyl-D-alanyl-D-alanine + di-trans,poly-cis-Undecaprenyl phosphate => Undecaprenyl-diphospho-N-acetylmuramoyl-L-alanyl-D-glutamyl-meso-2,6-diaminopimeloyl-D-alanyl-D-alanine. UDP-N-acetylmuramoyl-L-alanyl-D-glutamyl-6-carboxy-L-lysyl-D-alanyl-D-alanine + di-trans,poly-cis-Undecaprenyl phosphate <=> UMP + Undecaprenyl-diphospho-N-acetylmuramoyl-L-alanyl-D-glutamyl-meso-2,6-diaminopimeloyl-D-alanyl-D-alanine (R05630, EC 2.7.8.13). Catalysed by phospho-N-acetylmuramoyl-pentapeptide-transferase: BU251_05765.
* Undecaprenyl-diphospho-N-acetylmuramoyl-L-alanyl-D-glutamyl-meso-2,6-diaminopimeloyl-D-alanyl-D-alanine => Undecaprenyl-diphospho-N-acetylmuramoyl-(N-acetylglucosamine)-L-alanyl-D-glutamyl-meso-2,6-diaminopimeloyl-D-alanyl-D-alanine. Undecaprenyl-diphospho-N-acetylmuramoyl-L-alanyl-D-glutamyl-meso-2,6-diaminopimeloyl-D-alanyl-D-alanine + UDP-N-acetyl-alpha-D-glucosamine <=> Undecaprenyl-diphospho-N-acetylmuramoyl-(N-acetylglucosamine)-L-alanyl-D-glutamyl-meso-2,6-diaminopimeloyl-D-alanyl-D-alanine + UDP (R05032, EC 2.4.1.227). Catalysed by UDP-N-acetylglucosamine--N-acetylmuramyl-(pentapeptide) pyrophosphoryl-undecaprenol N-acetylglucosamine transferase: BU251_05750.
* UDP-N-acetyl-3-(1-carboxyvinyl)-D-glucosamine => UDP-N-acetylmuramate. UDP-N-acetylmuramate + NADP+ <=> UDP-N-acetyl-3-(1-carboxyvinyl)-D-glucosamine + NADPH + H+ (R03192, EC 1.3.1.98). Catalysed by UDP-N-acetylmuramate dehydrogenase: BU251_05735.
* D-Alanine <=> D-Alanyl-D-alanine. ATP + 2 D-Alanine <=> ADP + Orthophosphate + D-Alanyl-D-alanine (R01150, EC 6.3.2.4). Catalysed by D-alanine-D-alanine ligase: BU251_05730.
* trans,trans-Farnesyl diphosphate => di-trans,poly-cis-Undecaprenyl diphosphate. trans,trans-Farnesyl diphosphate + 8 Isopentenyl diphosphate <=> di-trans,poly-cis-Undecaprenyl diphosphate + 8 Diphosphate (R06447, EC 2.5.1.31). Catalysed by undecaprenyl diphosphate synthase: BU251_01135.
* di-trans,poly-cis-Undecaprenyl diphosphate => di-trans,poly-cis-Undecaprenyl phosphate. di-trans,poly-cis-Undecaprenyl diphosphate + H2O <=> di-trans,poly-cis-Undecaprenyl phosphate + Orthophosphate (R05627, EC 3.6.1.27). Catalysed by undecaprenyl-diphosphatase: BU251_03640.

[Other genes on the map]
* BU251_05650: peptidoglycan D,D-transpeptidase MrdA [K05515; EC 3.4.16.4]
* BU251_04605: D-alanyl-D-alanine carboxypeptidase [K07258; EC 3.4.16.4]
